MapMan bin: RNA biosynthesis > RNA polymerase II-dependent transcription > transcription co-activation > MEDIATOR complex > other components
Species: Brassica rapa
Database: MapMan bin assignment (PLAZA 5.0)
Identifier: 15.3.4.4.5
Parent bin: RNA biosynthesis > RNA polymerase II-dependent transcription > transcription co-activation > MEDIATOR complex
Child terms with annotated genes: RNA biosynthesis > RNA polymerase II-dependent transcription > transcription co-activation > MEDIATOR complex > other components > component MED25 (2); RNA biosynthesis > RNA polymerase II-dependent transcription > transcription co-activation > MEDIATOR complex > other components > component MED26 (5); RNA biosynthesis > RNA polymerase II-dependent transcription > transcription co-activation > MEDIATOR complex > other components > component MED34 (1)

RNA biosynthesis > RNA polymerase II-dependent transcription > transcription co-activation > MEDIATOR complex > other components > component MED25 (2):
BraA09t39454Z, BraA08t34651Z

RNA biosynthesis > RNA polymerase II-dependent transcription > transcription co-activation > MEDIATOR complex > other components > component MED26 (5):
BraA05t22632Z BraA03t12842Z BraA03t09582Z BraA02t04834Z BraA10t45148Z

RNA biosynthesis > RNA polymerase II-dependent transcription > transcription co-activation > MEDIATOR complex > other components > component MED34 (1):
BraA08t33056Z
